Molybdopterin biosynthesis in Rhododendron simsii

Class: Cofactor biosynthesis. Proteins placed by automatic annotation (unreviewed entries).

Member: molybdopterin synthase (EC 2.8.1.12). Genes: RHSIM_Rhsim13G0204000 (A0A834G3H2)
  2 [molybdopterin-synthase sulfur-carrier protein]-C-terminal-Gly-aminoethanethioate + cyclic pyranopterin phosphate + H2O = molybdopterin + 2 [molybdopterin-synthase sulfur-carrier protein]-C-terminal Gly-Gly + 2 H(+) [RHEA:26333]
Member: molybdopterin molybdotransferase (EC 2.10.1.1); molybdopterin adenylyltransferase (EC 2.7.7.75). Genes: RHSIM_Rhsim01G0197500 (A0A834HDS0)
  adenylyl-molybdopterin + molybdate = Mo-molybdopterin + AMP + H(+) [RHEA:35047]
  molybdopterin + ATP + H(+) = adenylyl-molybdopterin + diphosphate [RHEA:31331]
Member: molybdopterin-synthase adenylyltransferase (EC 2.7.7.80); molybdopterin synthase sulfurtransferase (EC 2.8.1.11). Genes: MOCS3 (RHSIM_Rhsim06G0222400, A0A834GXZ0)
  [molybdopterin-synthase sulfur-carrier protein]-C-terminal Gly-Gly + ATP + H(+) = [molybdopterin-synthase sulfur-carrier protein]-C-terminal Gly-Gly-AMP + diphosphate [RHEA:43616]
  [molybdopterin-synthase sulfur-carrier protein]-C-terminal Gly-Gly-AMP + S-sulfanyl-L-cysteinyl-[cysteine desulfurase] + AH2 = [molybdopterin-synthase sulfur-carrier protein]-C-terminal-Gly-aminoethanethioate + L-cysteinyl-[cysteine desulfurase] + A + AMP + 2 H(+) [RHEA:48612]
Member: GTP 3',8-cyclase (EC 4.1.99.22). Genes: RHSIM_Rhsim03G0068600 (A0A834H8I9)
  GTP + AH2 + S-adenosyl-L-methionine = (8S)-3',8-cyclo-7,8-dihydroguanosine 5'-triphosphate + 5'-deoxyadenosine + L-methionine + A + H(+) [RHEA:49576]
Member: cyclic pyranopterin monophosphate synthase (EC 4.6.1.17). Genes: RHSIM_Rhsim04G0222700 (A0A834H011), RHSIM_Rhsim01G0172900 (A0A834HQ41)
  (8S)-3',8-cyclo-7,8-dihydroguanosine 5'-triphosphate = cyclic pyranopterin phosphate + diphosphate [RHEA:49580]
Other members. Genes: RHSIM_Rhsim12G0002800 (A0A834G4K6)
